# Viral life cycle - HIV-1 - Solicola gregarius
KEGG pathway sgrg03250
Organism: Solicola gregarius (Prokaryotes > Bacteria > Actinomycetota > Solicola)
Genes are placed on KEGG's reference pathway by orthology. The organism may not use every step.
Class: Genetic Information Processing > Information processing in viruses

[Genes]
  L0C25_10155: peptidylprolyl isomerase [K03767; EC 5.2.1.8]
